Chondroitin sulfate biosynthesis in Ceratitis capitata

Class: Glycan metabolism. Proteins placed by automatic annotation (unreviewed entries).

Member: protein xylosyltransferase (EC 2.4.2.26). Genes: XYLT (W8C4M3), CCAP1982_LOCUS11407 (A0A811UUT1)
  L-seryl-[protein] + UDP-alpha-D-xylose = 3-O-(beta-D-xylosyl)-L-seryl-[protein] + UDP + H(+) [RHEA:50192]
